Betaine biosynthesis via choline pathway in Jannaschia donghaensis

Class: Amine and polyamine biosynthesis. Proteins placed by automatic annotation (unreviewed entries).

Sub-pathway: betaine aldehyde from choline (cytochrome c reductase route)
Step 1 of 1: choline dehydrogenase (EC 1.1.99.1). Genes: betA (JDO7802_01138, A0A0M6YFL8)
  choline + A = betaine aldehyde + AH2 [RHEA:17433]

Not placed at a step:
Other members. Genes: betI (JDO7802_01142, A0A0M6YFI4)
